SNARE interactions in vesicular transport - Hemicordylus capensis (graceful crag lizard)
KEGG pathway hcg04130
Organism: Hemicordylus capensis (graceful crag lizard) (Eukaryotes > Animals > Reptiles > Squamata)
Genes are placed on KEGG's reference pathway by orthology. The organism may not use every step.
Class: Genetic Information Processing > Folding, sorting and degradation

## Interactions and regulation (reference wiring, genes placed by orthology)
Key: -> activation, -| inhibition, => induced expression, =| repressed expression, --- binding, -+- dissociation, ..> indirect effect, -/- lost interaction, ... state change.
VAMP2 group (VAMP2, VAMP1, 128345522 [VAMP2], 128345560 [VAMP2]) -> the complex of SNAP23 + STX1A group (STX1A, STX3, STX2, STX1B, STX4, 128335377 [STX1B_2_3])
VAMP4 -> the complex of SNAP23 + STX1A group
VAMP4 -> the complex of STX16 + STX6 + VTI1A/VTI1B
YKT6 -> the complex of VTI1A/VTI1B + STX8 + STX7
BET1L/BET1 -> the complex of 128343129 [SEC22]/128324208 [SEC22] + GOSR2 + STX5
128343129 [SEC22]/128324208 [SEC22] -> the complex of BNIP1 + USE1 + STX18

## Genes
STX1A (128335918): syntaxin-1A isoform X1 [K04560]
128335377: syntaxin-1A-like [K08486]
STX3 (128322014): syntaxin-3 isoform X1 [K08486]
STX2 (128337898): syntaxin-2 isoform X1 [K08486]
STX1B (128331498): syntaxin-1B isoform X1 [K08486]
STX4 (128331497): syntaxin-4 isoform X1 [K13502]
STX19 (128349789): syntaxin-19 [K08487]
STX11 (128342753): syntaxin-11 [K08487]
STX7 (128341284): syntaxin-7 [K08488]
STX16 (128323819): syntaxin-16 isoform X1 [K08489]
STX5 (128337094): syntaxin-5 [K08490]
STX17 (128352837): syntaxin-17 [K08491]
STX18 (128326295): syntaxin-18 isoform X1 [K08492]
VTI1A (128350224): vesicle transport through interaction with t-SNAREs homolog 1A isoform X1 [K08493]
VTI1B (128335816): vesicle transport through interaction with t-SNAREs homolog 1B [K08493]
GOSR1 (128336045): Golgi SNAP receptor complex member 1 isoform X1 [K08495]
GOSR2 (128331515): Golgi SNAP receptor complex member 2 isoform X1 [K08496]
BNIP1 (128343299): vesicle transport protein SEC20 [K08497]
STX6 (128323665): syntaxin-6 isoform X1 [K08498]
STX8 (128344082): syntaxin-8 [K08501]
BET1L (128337817): BET1-like protein isoform X1 [K08504]
BET1 (128331769): BET1 homolog [K08504]
USE1 (128343167): vesicle transport protein USE1 isoform X1 [K08507]
SNAP23 (128340917): synaptosomal-associated protein 23 [K08508]
SNAP29 (128337851): synaptosomal-associated protein 29 [K08509]
VAMP2 (128330308): vesicle-associated membrane protein 2 [K13504]
128345522: vesicle-associated membrane protein 1-like isoform X1 [K13504]
128345560: vesicle-associated membrane protein 1-like isoform X1 [K13504]
VAMP1 (128345626): vesicle-associated membrane protein 1 isoform X1 [K13504]
VAMP4 (128324809): vesicle-associated membrane protein 4 [K08513]
VAMP7 (128335598): vesicle-associated membrane protein 7 [K08515]
YKT6 (128333623): synaptobrevin homolog YKT6 [K08516]
128343129: vesicle-trafficking protein SEC22b-like [K08517]
128324208: vesicle-trafficking protein SEC22b [K08517]
